L-kynurenine degradation in Mucilaginibacter rubeus

Class: Amino-acid degradation. Proteins placed by automatic annotation (unreviewed entries).

Sub-pathway: L-alanine and anthranilate from L-kynurenine
Step 1 of 1: kynureninase (EC 3.7.1.3). Genes: kynU (DEO27_009910, A0A5C1HWP9)
  L-kynurenine + H2O = anthranilate + L-alanine + H(+) [RHEA:16813]
  3-hydroxy-L-kynurenine + H2O = 3-hydroxyanthranilate + L-alanine + H(+) [RHEA:25143]
